Protein homeostasis > proteolysis > serine-type peptidase activities > S8-class protease (subtilisin) families > protease (SBT1)
Cardamine hirsuta, MapMan bin assignment (PLAZA 5.0)

Identifier: 19.4.2.1.1
Parent bin: Protein homeostasis > proteolysis > serine-type peptidase activities > S8-class protease (subtilisin) families

Genes assigned to this bin (10):
CARHR000460, CARHR003450, CARHR088910, CARHR089160, CARHR103570, CARHR106920, CARHR243260, CARHR264610, CARHR280250, CARHR280560
